Organism: Zostera marina
Source: MapMan bin assignment (PLAZA 5.0)

Genes assigned to this bin (2):
- Zosma01g20510
- Zosma02g25610

MapMan bin: Carbohydrate metabolism > gluconeogenesis > pyruvate orthophosphate dikinase activity > pyruvate orthophosphate dikinase
Identifier: 3.10.2.1
Parent bin: Carbohydrate metabolism > gluconeogenesis > pyruvate orthophosphate dikinase activity
